A KEGG organism pathway
Organism: Vogesella sp. XCS3 (Prokaryotes > Bacteria > Betaproteobacteria > Vogesella)
The steps and any description are KEGG's general ones. This genome's genes are matched to them by orthology.
Only part of this genome's gene assignments is listed here.

## Reactions
* Urea => CO2. Urea + H2O <=> CO2 + 2 Ammonia (R00131, EC 3.5.1.5). Catalysed by urease subunit alpha: ureC (LCH97_01080); urease subunit beta: LCH97_01075.
* Urea => HCO3-. Urea + 2 H2O <=> HCO3- + 2 Ammonia (R13420, EC 3.5.1.5). Catalysed by urease subunit alpha: ureC; urease subunit beta: LCH97_01075.

This pathway is Atrazine degradation - Vogesella sp. XCS3.
KEGG pathway vox00791
Class: Metabolism > Xenobiotics biodegradation and metabolism
